Pathway: Purine metabolism - Takifugu rubripes (torafugu)
KEGG pathway tru00230
Organism: Takifugu rubripes (torafugu) (Eukaryotes > Animals > Fishes > other Teleostei)
Genes are placed on KEGG's reference pathway by orthology. The organism may not use every step.
Class: Metabolism > Nucleotide metabolism

De novo purine biosynthesis, PRPP + glutamine => IMP (module M00048, complete in this genome):
1. 5-Phospho-alpha-D-ribose 1-diphosphate + L-Glutamine => 5-Phosphoribosylamine. 5-Phosphoribosylamine + Diphosphate + L-Glutamate <=> L-Glutamine + 5-Phospho-alpha-D-ribose 1-diphosphate + H2O (R01072, EC 2.4.2.14). Catalysed by amidophosphoribosyltransferase: ppat (101073542).
2. 5-Phosphoribosylamine => 5'-Phosphoribosylglycinamide. ATP + 5-Phosphoribosylamine + Glycine <=> ADP + Orthophosphate + 5'-Phosphoribosylglycinamide (R04144, EC 6.3.4.13). Catalysed by phosphoribosylamine--glycine ligase / phosphoribosylglycinamide formyltransferase / phosphoribosylformylglycinamidine cyclo-ligase: gart (101075229).
3. 5'-Phosphoribosylglycinamide => 5'-Phosphoribosyl-N-formylglycinamide. 10-Formyltetrahydrofolate + 5'-Phosphoribosylglycinamide <=> Tetrahydrofolate + 5'-Phosphoribosyl-N-formylglycinamide (R04325, EC 2.1.2.2). Catalysed by phosphoribosylamine--glycine ligase / phosphoribosylglycinamide formyltransferase / phosphoribosylformylglycinamidine cyclo-ligase: gart.
4. 5'-Phosphoribosyl-N-formylglycinamide => 2-(Formamido)-N1-(5'-phosphoribosyl)acetamidine. ATP + 5'-Phosphoribosyl-N-formylglycinamide + L-Glutamine + H2O <=> ADP + Orthophosphate + 2-(Formamido)-N1-(5'-phosphoribosyl)acetamidine + L-Glutamate (R04463, EC 6.3.5.3). Catalysed by phosphoribosylformylglycinamidine synthase: pfas (101073171).
5. 2-(Formamido)-N1-(5'-phosphoribosyl)acetamidine => Aminoimidazole ribotide. ATP + 2-(Formamido)-N1-(5'-phosphoribosyl)acetamidine <=> ADP + Orthophosphate + Aminoimidazole ribotide (R04208, EC 6.3.3.1). Catalysed by phosphoribosylamine--glycine ligase / phosphoribosylglycinamide formyltransferase / phosphoribosylformylglycinamidine cyclo-ligase: gart.
6. Aminoimidazole ribotide => 5-Carboxyamino-1-(5-phospho-D-ribosyl)imidazole. Reaction R07404. No gene is listed for this step.
7. 5-Carboxyamino-1-(5-phospho-D-ribosyl)imidazole <=> 1-(5-Phospho-D-ribosyl)-5-amino-4-imidazolecarboxylate. Reaction R07405. No gene is listed for this step.
Alternative to steps 6-7: Aminoimidazole ribotide <=> 1-(5-Phospho-D-ribosyl)-5-amino-4-imidazolecarboxylate. 1-(5-Phospho-D-ribosyl)-5-amino-4-imidazolecarboxylate <=> Aminoimidazole ribotide + CO2 (R04209, EC 4.1.1.21). Catalysed by phosphoribosylaminoimidazole carboxylase / phosphoribosylaminoimidazole-succinocarboxamide synthase: paics (101073764).
8. 1-(5-Phospho-D-ribosyl)-5-amino-4-imidazolecarboxylate <=> 1-(5'-Phosphoribosyl)-5-amino-4-(N-succinocarboxamide)-imidazole. ATP + 1-(5-Phospho-D-ribosyl)-5-amino-4-imidazolecarboxylate + L-Aspartate <=> ADP + Orthophosphate + 1-(5'-Phosphoribosyl)-5-amino-4-(N-succinocarboxamide)-imidazole (R04591, EC 6.3.2.6). Catalysed by phosphoribosylaminoimidazole carboxylase / phosphoribosylaminoimidazole-succinocarboxamide synthase: paics.
9. 1-(5'-Phosphoribosyl)-5-amino-4-(N-succinocarboxamide)-imidazole <=> 1-(5'-Phosphoribosyl)-5-amino-4-imidazolecarboxamide. 1-(5'-Phosphoribosyl)-5-amino-4-(N-succinocarboxamide)-imidazole <=> Fumarate + 1-(5'-Phosphoribosyl)-5-amino-4-imidazolecarboxamide (R04559, EC 4.3.2.2). Catalysed by adenylosuccinate lyase: adsl (101072237).
10. 1-(5'-Phosphoribosyl)-5-amino-4-imidazolecarboxamide => 1-(5'-Phosphoribosyl)-5-formamido-4-imidazolecarboxamide. 10-Formyltetrahydrofolate + 1-(5'-Phosphoribosyl)-5-amino-4-imidazolecarboxamide <=> Tetrahydrofolate + 1-(5'-Phosphoribosyl)-5-formamido-4-imidazolecarboxamide (R04560, EC 2.1.2.3). Catalysed by phosphoribosylaminoimidazolecarboxamide formyltransferase / IMP cyclohydrolase: atic (101078999).
11. 1-(5'-Phosphoribosyl)-5-formamido-4-imidazolecarboxamide <=> IMP. IMP + H2O <=> 1-(5'-Phosphoribosyl)-5-formamido-4-imidazolecarboxamide (R01127, EC 3.5.4.10). Catalysed by phosphoribosylaminoimidazolecarboxamide formyltransferase / IMP cyclohydrolase: atic.

Adenine ribonucleotide degradation, AMP => Urate (module M00958, complete in this genome):
1. AMP => IMP. AMP + H2O <=> IMP + Ammonia (R00181, EC 3.5.4.6). Catalysed by AMP deaminase: ampd2a (101062122), ampd3b (101064546), ampd3a (101065908), ampd2b (101074174), ampd1 (101074917).
2. IMP => Inosine. IMP + H2O <=> Inosine + Orthophosphate (R01126, EC 3.1.3.5). Catalysed by 5'-nucleotidase: nt5c1aa (101062550), nt5c2b (101064712), 101069542, nt5c2l1 (101071118), 101074245, 101074469, nt5m (101076702), 101078071, 105416930, 115246782, 115246783, 115246785, nt5c2a (115249600); 5'-nucleotidase: 101065733, 101077797.
3. From the substrate of step 1: AMP => Adenosine. AMP + H2O <=> Adenosine + Orthophosphate (R00183, EC 3.1.3.5). Catalysed by 5'-nucleotidase: nt5c1aa, nt5c2b, 101069542, nt5c2l1, 101074245, 101074469, nt5m, 101078071, 105416930, 115246782, 115246783, 115246785, nt5c2a; 5'-nucleotidase: 101065733, 101077797.
4. Adenosine => Inosine. Adenosine + H2O <=> Inosine + Ammonia (R01560, EC 3.5.4.4). Catalysed by adenosine deaminase: 101067590, 115249112, 115249133; purine-nucleoside/S-methyl-5'-thioadenosine phosphorylase / adenosine deaminase: lacc1 (101066174); adenosine deaminase CECR1: ada2b (101072576), ada2a (101075155).
5. Inosine <=> Hypoxanthine. Inosine + Orthophosphate <=> Hypoxanthine + alpha-D-Ribose 1-phosphate (R01863, EC 2.4.2.1). Catalysed by purine-nucleoside phosphorylase: pnp5a (101061232), pnp4a (101070083), pnp5b (101072434); purine-nucleoside/S-methyl-5'-thioadenosine phosphorylase / adenosine deaminase: lacc1.
6. Hypoxanthine => Xanthine. Hypoxanthine + NAD+ + H2O <=> Xanthine + NADH + H+ (R01768, EC 1.17.1.4). Catalysed by xanthine dehydrogenase/oxidase: xdh (101073141). Alternatively: Hypoxanthine + Oxygen + H2O <=> Xanthine + Hydrogen peroxide (R01769, EC 1.17.3.2). Catalysed by xanthine dehydrogenase/oxidase: xdh.
7. Xanthine => Urate. Xanthine + NAD+ + H2O <=> Urate + NADH + H+ (R02103, EC 1.17.1.4). Catalysed by xanthine dehydrogenase/oxidase: xdh. Alternatively: Xanthine + H2O + Oxygen <=> Urate + Hydrogen peroxide (R02107, EC 1.17.3.2). Catalysed by xanthine dehydrogenase/oxidase: xdh.

Purine degradation, xanthine => urea (module M00546, complete in this genome):
1. Xanthine => Urate. Reaction R02103 (xdh), as in step 7 of module M00958. Alternatively: Reaction R02107 (xdh), as in step 7 of module M00958.
2. Urate => 5-Hydroxyisourate. Urate + Oxygen + H2O <=> 5-Hydroxyisourate + Hydrogen peroxide (R02106, EC 1.7.3.3). Catalysed by urate oxidase: uox (101078943).
3. 5-Hydroxyisourate => 5-Hydroxy-2-oxo-4-ureido-2,5-dihydro-1H-imidazole-5-carboxylate. 5-Hydroxyisourate + H2O <=> 5-Hydroxy-2-oxo-4-ureido-2,5-dihydro-1H-imidazole-5-carboxylate (R06601, EC 3.5.2.17). Catalysed by 5-hydroxyisourate hydrolase: uraha (101061652), urahb (101075675).
4. 5-Hydroxy-2-oxo-4-ureido-2,5-dihydro-1H-imidazole-5-carboxylate => (S)-Allantoin. 5-Hydroxy-2-oxo-4-ureido-2,5-dihydro-1H-imidazole-5-carboxylate <=> (S)-Allantoin + CO2 (R06604, EC 4.1.1.97). Catalysed by 2-oxo-4-hydroxy-4-carboxy-5-ureidoimidazoline decarboxylase: urad (101063733).
5. (S)-Allantoin <=> Allantoate. (S)-Allantoin + H2O <=> Allantoate (R02425, EC 3.5.2.5). Catalysed by allantoinase: 101065314.
6. Allantoate <=> Urea. Allantoate + H2O <=> (S)-Ureidoglycolate + Urea (R02422, EC 3.5.3.4). Catalysed by allantoicase: allc (101074755).

Adenine ribonucleotide biosynthesis, IMP => ADP,ATP (module M00049, complete in this genome):
1. IMP => N6-(1,2-Dicarboxyethyl)-AMP. GTP + IMP + L-Aspartate <=> GDP + Orthophosphate + N6-(1,2-Dicarboxyethyl)-AMP (R01135, EC 6.3.4.4). Catalysed by adenylosuccinate synthase: adss1 (101061401), adss2l (101070372), adss2 (101074177).
2. N6-(1,2-Dicarboxyethyl)-AMP => AMP. N6-(1,2-Dicarboxyethyl)-AMP <=> Fumarate + AMP (R01083, EC 4.3.2.2). Catalysed by adenylosuccinate lyase: adsl.
3. AMP <=> ADP. ATP + AMP <=> 2 ADP (R00127, EC 2.7.4.3). Catalysed by adenylate kinase: ak1 (101064020), ak8 (101064054), ak4 (101072279), ak5 (101073637), ak7b (101073867), ak2 (101078661), 101079691; adenylate kinase: ak6 (101067640); adenylate/nucleoside-diphosphate kinase: ak9 (101075395), 115252941. Alternatively: Nucleoside triphosphate + AMP <=> NDP + ADP (R00333, EC 2.7.4.10). Catalysed by nucleoside-triphosphate--adenylate kinase: ak3 (101068198).
4. ADP <=> ATP. ATP + NDP <=> ADP + Nucleoside triphosphate (R00331, EC 2.7.4.6). Catalysed by nucleoside-diphosphate kinase: nme7 (101061595), 101061815, nme3 (101065879), nme6 (101065914), 101067543, nme4 (101076410), 101077527, 115249957; adenylate/nucleoside-diphosphate kinase: ak9, 115252941.

Guanine ribonucleotide biosynthesis, IMP => GDP,GTP (module M00050, complete in this genome):
1. IMP => Xanthosine 5'-phosphate. IMP + NAD+ + H2O <=> Xanthosine 5'-phosphate + NADH + H+ (R01130, EC 1.1.1.205). Catalysed by IMP dehydrogenase: impdh2 (101063415), impdh1a (101063650), impdh1b (101063819).
2. Xanthosine 5'-phosphate => GMP. ATP + Xanthosine 5'-phosphate + Ammonia <=> AMP + Diphosphate + GMP (R01230, EC 6.3.5.2). Catalysed by GMP synthase (glutamine-hydrolysing): gmps (101074576). Alternatively: ATP + Xanthosine 5'-phosphate + L-Glutamine + H2O <=> AMP + Diphosphate + GMP + L-Glutamate (R01231, EC 6.3.5.2). Catalysed by GMP synthase (glutamine-hydrolysing): gmps.
3. GMP <=> GDP. ATP + GMP <=> ADP + GDP (R00332, EC 2.7.4.8). Catalysed by guanylate kinase: guk1a (101072732), guk1b (101075329).
4. GDP <=> GTP. ATP + GDP <=> ADP + GTP (R00330, EC 2.7.4.6). Catalysed by nucleoside-diphosphate kinase: nme7, 101061815, nme3, nme6, 101067543, nme4, 101077527, 115249957; adenylate/nucleoside-diphosphate kinase: ak9, 115252941.

Guanine ribonucleotide degradation, GMP => Urate (module M00959, complete in this genome):
1. GMP => Guanosine. GMP + H2O <=> Guanosine + Orthophosphate (R01227, EC 3.1.3.5). Catalysed by 5'-nucleotidase: nt5c1aa, nt5c2b, 101069542, nt5c2l1, 101074245, 101074469, nt5m, 101078071, 105416930, 115246782, 115246783, 115246785, nt5c2a; 5'-nucleotidase: 101065733, 101077797.
2. Guanosine <=> Guanine. Guanosine + Orthophosphate <=> Guanine + alpha-D-Ribose 1-phosphate (R02147, EC 2.4.2.1). Catalysed by purine-nucleoside phosphorylase: pnp5a, pnp4a, pnp5b; purine-nucleoside/S-methyl-5'-thioadenosine phosphorylase / adenosine deaminase: lacc1.
3. Guanine => Xanthine. Guanine + H2O <=> Xanthine + Ammonia (R01676, EC 3.5.4.3). Catalysed by guanine deaminase: gda (101071312).
4. Xanthine => Urate. Reaction R02103 (xdh), as in step 7 of module M00958. Alternatively: Reaction R02107 (xdh), as in step 7 of module M00958.

Deoxyribonucleotide biosynthesis, ADP/GDP/CDP/UDP => dATP/dGTP/dCTP/dUTP (module M00053, complete in this genome):
1. ADP => dADP. dADP + Thioredoxin disulfide + H2O <=> Thioredoxin + ADP (R02017, EC 1.17.4.1). Catalysed by ribonucleoside-diphosphate reductase subunit M1: 101065684, 101069675; ribonucleoside-diphosphate reductase subunit M2: 101066979, rrm2 (101070326), rrm2b (101073908).
2. dADP <=> dATP. ATP + dADP <=> ADP + dATP (R01137, EC 2.7.4.6). Catalysed by nucleoside-diphosphate kinase: nme7, 101061815, nme3, nme6, 101067543, nme4, 101077527, 115249957; adenylate/nucleoside-diphosphate kinase: ak9, 115252941.
3. New starting compound: GDP => dGDP. dGDP + Thioredoxin disulfide + H2O <=> GDP + Thioredoxin (R02019, EC 1.17.4.1). Catalysed by ribonucleoside-diphosphate reductase subunit M1: 101065684, 101069675; ribonucleoside-diphosphate reductase subunit M2: 101066979, rrm2, rrm2b.
4. dGDP <=> dGTP. ATP + dGDP <=> ADP + dGTP (R01857, EC 2.7.4.6). Catalysed by nucleoside-diphosphate kinase: nme7, 101061815, nme3, nme6, 101067543, nme4, 101077527, 115249957; adenylate/nucleoside-diphosphate kinase: ak9, 115252941.
5. New starting compound: CDP => dCDP. dCDP + Thioredoxin disulfide + H2O <=> Thioredoxin + CDP (R02024, EC 1.17.4.1). Catalysed by ribonucleoside-diphosphate reductase subunit M1: 101065684, 101069675; ribonucleoside-diphosphate reductase subunit M2: 101066979, rrm2, rrm2b.
6. dCDP => dCTP. ATP + dCDP <=> ADP + dCTP (R02326, EC 2.7.4.6). Catalysed by nucleoside-diphosphate kinase: nme7, 101061815, nme3, nme6, 101067543, nme4, 101077527, 115249957; adenylate/nucleoside-diphosphate kinase: ak9, 115252941.
7. New starting compound: UDP => dUDP. dUDP + Thioredoxin disulfide + H2O <=> Thioredoxin + UDP (R02018, EC 1.17.4.1). Catalysed by ribonucleoside-diphosphate reductase subunit M1: 101065684, 101069675; ribonucleoside-diphosphate reductase subunit M2: 101066979, rrm2, rrm2b.
8. dUDP => dUTP. ATP + dUDP <=> ADP + dUTP (R02331, EC 2.7.4.6). Catalysed by nucleoside-diphosphate kinase: nme7, 101061815, nme3, nme6, 101067543, nme4, 101077527, 115249957; adenylate/nucleoside-diphosphate kinase: ak9, 115252941.

Further reactions:
D-Ribose 5-phosphate => 5-Phospho-alpha-D-ribose 1-diphosphate. ATP + D-Ribose 5-phosphate <=> AMP + 5-Phospho-alpha-D-ribose 1-diphosphate (R01049, EC 2.7.6.1). Catalysed by ribose-phosphate pyrophosphokinase: 101066493, prps1b (101076743).
1-(5'-Phosphoribosyl)-5-amino-4-imidazolecarboxamide <=> 5-Amino-4-imidazolecarboxyamide. 1-(5'-Phosphoribosyl)-5-amino-4-imidazolecarboxamide + Diphosphate <=> 5-Amino-4-imidazolecarboxyamide + 5-Phospho-alpha-D-ribose 1-diphosphate (R04378, EC 2.4.2.7). Catalysed by adenine phosphoribosyltransferase: 101068658, 115249633.
Hypoxanthine => IMP. IMP + Diphosphate <=> Hypoxanthine + 5-Phospho-alpha-D-ribose 1-diphosphate (R01132, EC 2.4.2.8). Catalysed by hypoxanthine phosphoribosyltransferase: hprt1 (101069764), hprt1l (101071043).
Adenine <=> Deoxyadenosine. Deoxyadenosine + Orthophosphate <=> Adenine + 2-Deoxy-D-ribose 1-phosphate (R02557, EC 2.4.2.1). Catalysed by purine-nucleoside phosphorylase: pnp5a, pnp4a, pnp5b.
Deoxyadenosine => dAMP. ATP + Deoxyadenosine <=> ADP + dAMP (R02089, EC 2.7.1.76). Catalysed by deoxycitidine/deoxyadenosine/deoxyguanosine kinase: dck (101065882).
dAMP <=> dADP. ATP + dAMP <=> ADP + dADP (R01547, EC 2.7.4.3). Catalysed by adenylate kinase: ak1, ak8, ak4, ak5, ak7b, ak2, 101079691; adenylate kinase: ak6; adenylate/nucleoside-diphosphate kinase: ak9, 115252941.
dAMP <=> Deoxyadenosine. dAMP + H2O <=> Deoxyadenosine + Orthophosphate (R02088, EC 3.1.3.5, 3.1.3.89). Catalysed by 5'-nucleotidase: nt5c1aa, nt5c2b, 101069542, nt5c2l1, 101074245, 101074469, nt5m, 101078071, 105416930, 115246782, 115246783, 115246785, nt5c2a; 5'-deoxynucleotidase: hddc2 (101068932); 5'-nucleotidase: 101065733, 101077797.
Deoxyadenosine => Deoxyinosine. Deoxyadenosine + H2O <=> Deoxyinosine + Ammonia (R02556, EC 3.5.4.4). Catalysed by adenosine deaminase: 101067590, 115249112, 115249133; adenosine deaminase CECR1: ada2b, ada2a.
Deoxyinosine <=> Hypoxanthine. Deoxyinosine + Orthophosphate <=> Hypoxanthine + 2-Deoxy-D-ribose 1-phosphate (R02748, EC 2.4.2.1). Catalysed by purine-nucleoside phosphorylase: pnp5a, pnp4a, pnp5b.
Adenine => 8-Hydroxyadenine. Adenine + NAD+ + H2O <=> 8-Hydroxyadenine + NADH + H+ (R12987, EC 1.17.1.4). Catalysed by xanthine dehydrogenase/oxidase: xdh.
8-Hydroxyadenine => 2,8-Dihydroxyadenine. 8-Hydroxyadenine + NAD+ + H2O <=> 2,8-Dihydroxyadenine + NADH + H+ (R12988, EC 1.17.1.4). Catalysed by xanthine dehydrogenase/oxidase: xdh.
8-Hydroxyadenine => 2,8-Dihydroxyadenine. 8-Hydroxyadenine + H2O + Oxygen <=> 2,8-Dihydroxyadenine + Hydrogen peroxide (R12990, EC 1.17.3.2). Catalysed by xanthine dehydrogenase/oxidase: xdh.
Adenine => 8-Hydroxyadenine. Adenine + H2O + Oxygen <=> 8-Hydroxyadenine + Hydrogen peroxide (R12989, EC 1.17.3.2). Catalysed by xanthine dehydrogenase/oxidase: xdh.
AMP <=> Adenine. AMP + Diphosphate <=> Adenine + 5-Phospho-alpha-D-ribose 1-diphosphate (R00190, EC 2.4.2.7). Catalysed by adenine phosphoribosyltransferase: 101068658, 115249633.
Adenosine <=> AMP. ATP + Adenosine <=> ADP + AMP (R00185, EC 2.7.1.20). Catalysed by adenosine kinase: 101066176, adka (101068683).
Adenosine <=> Adenine. Adenosine + Orthophosphate <=> Adenine + alpha-D-Ribose 1-phosphate (R01561, EC 2.4.2.1). Catalysed by purine-nucleoside phosphorylase: pnp5a, pnp4a, pnp5b; purine-nucleoside/S-methyl-5'-thioadenosine phosphorylase / adenosine deaminase: lacc1.
Xanthine => Xanthosine 5'-phosphate. Xanthosine 5'-phosphate + Diphosphate <=> Xanthine + 5-Phospho-alpha-D-ribose 1-diphosphate (R02142, EC 2.4.2.8). Catalysed by hypoxanthine phosphoribosyltransferase: hprt1, hprt1l.
Xanthosine 5'-phosphate => Xanthosine. Xanthosine 5'-phosphate + H2O <=> Xanthosine + Orthophosphate (R02719, EC 3.1.3.5). Catalysed by 5'-nucleotidase: nt5c1aa, nt5c2b, 101069542, nt5c2l1, 101074245, 101074469, nt5m, 101078071, 105416930, 115246782, 115246783, 115246785, nt5c2a; 5'-nucleotidase: 101065733, 101077797.
Xanthosine <=> Xanthine. Xanthosine + Orthophosphate <=> Xanthine + alpha-D-Ribose 1-phosphate (R02297, EC 2.4.2.1). Catalysed by purine-nucleoside phosphorylase: pnp5a, pnp4a, pnp5b.
ADP => AMP. ADP + H2O <=> AMP + Orthophosphate (R00122, EC 3.6.1.5). Catalysed by apyrase: entpd3 (101070429).
P1,P4-Bis(5'-adenosyl)tetraphosphate => ATP. P1,P4-Bis(5'-adenosyl)tetraphosphate + H2O <=> ATP + AMP (R00184, EC 3.6.1.17). Catalysed by bis(5'-nucleosidyl)-tetraphosphatase: nudt2 (101079847).
ATP => ADP. ATP + H2O <=> ADP + Orthophosphate (R00086, EC 3.6.1.15, 3.6.1.5, 3.6.1.-). Catalysed by adenosinetriphosphatase: entpd2 (101074310); apyrase: entpd3; nucleoside-triphosphatase: ntpcr (101076458).
ATP => AMP. ATP + H2O <=> AMP + Diphosphate (R00087, EC 3.6.1.9). Catalysed by ectonucleotide pyrophosphatase/phosphodiesterase family member 1/3: 101064921, enpp1 (101078403).
ATP => 3',5'-Cyclic AMP. ATP <=> 3',5'-Cyclic AMP + Diphosphate (R00089, EC 4.6.1.1). Catalysed by adenylate cyclase 1: adcy1 (101074661); adenylate cyclase 2: adcy2b (101074943), adcy2a (101077175); adenylate cyclase 3: adcy3a (101066423), adcy3b (101071684); adenylate cyclase 5: adcy5 (101070040); adenylate cyclase 6: 101067605, adcy6a (101077549), 115248177; adenylate cyclase 7: adcy7 (101066272); adenylate cyclase 8: 101073369, 101073390, adcy8 (101076392); adenylate cyclase 9: 101074204, adcy9b (101078598).
3',5'-Cyclic AMP => AMP. 3',5'-Cyclic AMP + H2O <=> AMP (R00191, EC 3.1.4.17, 3.1.4.53). Catalysed by cAMP-specific phosphodiesterase 4: pde4a (101061179), pde4ca (101063915), pde4d (101063977), pde4ba (101074302), 101075176, 101077593, pde4cb (101079249); cGMP-inhibited 3',5'-cyclic phosphodiesterase B: pde3b (101071965); dual 3',5'-cyclic-AMP and -GMP phosphodiesterase 11: pde11al (101061565), pde11a (101061997); calcium/calmodulin-dependent 3',5'-cyclic nucleotide phosphodiesterase: 101061528, pde1b (101068938), 101076085, pde1cb (101077213), 115248301; cGMP-dependent 3',5'-cyclic phosphodiesterase: pde2a (101070163); high affinity cAMP-specific 3',5'-cyclic phosphodiesterase 7: pde7a (101072475), pde7b (101074589); high affinity cAMP-specific and IBMX-insensitive 3',5'-cyclic phosphodiesterase 8: pde8a (101070219), pde8b (101077401); cAMP and cAMP-inhibited cGMP 3',5'-cyclic phosphodiesterase 10: pde10a (101062082); cGMP-inhibited 3',5'-cyclic phosphodiesterase A: 101065673, pde3a (101073903).
GMP => IMP. IMP + Ammonia + NADP+ <=> GMP + NADPH + H+ (R01134, EC 1.7.1.7). Catalysed by GMP reductase: gmpr (101073458), gmpr2 (101077150).
Guanine => GMP. GMP + Diphosphate <=> Guanine + 5-Phospho-alpha-D-ribose 1-diphosphate (R01229, EC 2.4.2.8). Catalysed by hypoxanthine phosphoribosyltransferase: hprt1, hprt1l.
GDP => GMP. GDP + H2O <=> GMP + Orthophosphate (R00328, EC 3.6.1.5, 3.6.1.6). Catalysed by apyrase: entpd3; ectonucleoside triphosphate diphosphohydrolase 5/6: entpd5b (101061741), entpd6 (101065382), entpd5a (101070342); soluble calcium-activated nucleotidase 1: cant1b (101063748), cant1a (101076188).
dGTP => dGMP. dGTP + H2O <=> dGMP + Diphosphate (R01855, EC 3.6.1.-). Catalysed by XTP/dITP diphosphohydrolase: itpa (101076532).
dGMP <=> Deoxyguanosine. dGMP + H2O <=> Deoxyguanosine + Orthophosphate (R01968, EC 3.1.3.5, 3.1.3.89). Catalysed by 5'-nucleotidase: nt5c1aa, nt5c2b, 101069542, nt5c2l1, 101074245, 101074469, nt5m, 101078071, 105416930, 115246782, 115246783, 115246785, nt5c2a; 5'-deoxynucleotidase: hddc2; 5'-nucleotidase: 101065733, 101077797.
Deoxyguanosine <=> dGMP. ATP + Deoxyguanosine <=> ADP + dGMP (R01967, EC 2.7.1.113). Catalysed by deoxycitidine/deoxyadenosine/deoxyguanosine kinase: dck; deoxyguanosine kinase: dguok (101071917).
dGMP <=> dGDP. ATP + dGMP <=> ADP + dGDP (R02090, EC 2.7.4.8). Catalysed by guanylate kinase: guk1a, guk1b.
N6-Succino-2-amino-2'-deoxyadenylate => dZMP. N6-Succino-2-amino-2'-deoxyadenylate <=> dZMP + Fumarate (R12851, EC 4.3.2.2). Catalysed by adenylosuccinate lyase: adsl.
dZMP => dZDP. dZMP + ATP <=> dZDP + ADP (R12852, EC 2.7.4.8). Catalysed by guanylate kinase: guk1a, guk1b.
dZDP => dZTP. dZDP + ATP <=> dZTP + ADP (R12853, EC 2.7.4.6). Catalysed by nucleoside-diphosphate kinase: nme7, 101061815, nme3, nme6, 101067543, nme4, 101077527, 115249957.
Deoxyguanosine <=> Guanine. Deoxyguanosine + Orthophosphate <=> Guanine + 2-Deoxy-D-ribose 1-phosphate (R01969, EC 2.4.2.1). Catalysed by purine-nucleoside phosphorylase: pnp5a, pnp4a, pnp5b.
GTP => GDP. GTP + H2O <=> GDP + Orthophosphate (R00335, EC 3.6.1.5). Catalysed by apyrase: entpd3.
GTP => GMP. GTP + H2O <=> GMP + Diphosphate (R00426, EC 3.6.1.9). Catalysed by ectonucleotide pyrophosphatase/phosphodiesterase family member 1/3: 101064921, enpp1.
Guanosine 3'-diphosphate 5'-triphosphate <=> Guanosine 3',5'-bis(diphosphate). Guanosine 3'-diphosphate 5'-triphosphate + H2O <=> Guanosine 3',5'-bis(diphosphate) + Orthophosphate (R03409, EC 3.6.1.11). Catalysed by exopolyphosphatase: prune1 (101077851).
Guanosine 3',5'-bis(diphosphate) <=> GDP. Guanosine 3',5'-bis(diphosphate) + H2O <=> GDP + Diphosphate (R00336, EC 3.1.7.2). Catalysed by guanosine-3',5'-bis(diphosphate) 3'-pyrophosphohydrolase: hddc3 (101068250).
GTP => 3',5'-Cyclic GMP. GTP <=> 3',5'-Cyclic GMP + Diphosphate (R00434, EC 4.6.1.1, 4.6.1.2). Catalysed by guanylate cyclase, other: 101070125, 101073614; adenylate cyclase 1: adcy1; adenylate cyclase 2: adcy2b, adcy2a; adenylate cyclase 3: adcy3a, adcy3b; adenylate cyclase 5: adcy5; adenylate cyclase 6: 101067605, adcy6a, 115248177; adenylate cyclase 7: adcy7; adenylate cyclase 8: 101073369, 101073390, adcy8; adenylate cyclase 9: 101074204, adcy9b; guanylate cyclase soluble subunit alpha: gucy1a2 (101068334), gucy1a1 (446059); guanylate cyclase soluble subunit beta: 105417069, 115250535, gucy1b1 (445898); heat-stable enterotoxin receptor: gucy2cb (101069264), gucy2ca (101074666), 115248197; guanylate cyclase 2D/E: 101072371, gucy2d (101072570); guanylate cyclase 2F: gucy2f (101068241), gc2 (101074569); atrial natriuretic peptide receptor 1: npr1b (101062907), 101072043; atrial natriuretic peptide receptor 2: 101062945, 101072951, 101074483; guanylate cyclase 2G: gucy2g (101073658).
3',5'-Cyclic GMP => GMP. 3',5'-Cyclic GMP + H2O <=> GMP (R01234, EC 3.1.4.17, 3.1.4.35). Catalysed by rod cGMP-specific 3',5'-cyclic phosphodiesterase subunit alpha: pde6a (115252479); cGMP-inhibited 3',5'-cyclic phosphodiesterase B: pde3b; dual 3',5'-cyclic-AMP and -GMP phosphodiesterase 11: pde11al, pde11a; calcium/calmodulin-dependent 3',5'-cyclic nucleotide phosphodiesterase: 101061528, pde1b, 101076085, pde1cb, 115248301; rod cGMP-specific 3',5'-cyclic phosphodiesterase subunit beta: pde6b (101070486); cone cGMP-specific 3',5'-cyclic phosphodiesterase subunit alpha': 101062462, pde6c (101066408); retinal rod rhodopsin-sensitive cGMP 3',5'-cyclic phosphodiesterase subunit delta: pde6d (101075624); retinal rod rhodopsin-sensitive cGMP 3',5'-cyclic phosphodiesterase subunit gamma: pde6gb (101075210); retinal cone rhodopsin-sensitive cGMP 3',5'-cyclic phosphodiesterase subunit gamma: pde6hb (101070191), 101074909; high affinity cGMP-specific 3',5'-cyclic phosphodiesterase 9: pde9aa (101070323), 101074688, pde9ac (101077492), 101078312; cGMP-specific 3',5'-cyclic phosphodiesterase: pde5ab (101062977); cGMP-dependent 3',5'-cyclic phosphodiesterase: pde2a; cAMP and cAMP-inhibited cGMP 3',5'-cyclic phosphodiesterase 10: pde10a; cGMP-inhibited 3',5'-cyclic phosphodiesterase A: 101065673, pde3a.
GTP => P1,P4-Bis(5'-guanosyl) tetraphosphate. P1,P4-Bis(5'-guanosyl) tetraphosphate + H2O <=> GTP + GMP (R01232, EC 3.6.1.17). Catalysed by bis(5'-nucleosidyl)-tetraphosphatase: nudt2.
P1,P3-Bis(5'-adenosyl) triphosphate => ADP. P1,P3-Bis(5'-adenosyl) triphosphate + H2O <=> ADP + AMP (R00187, EC 3.6.1.29). Catalysed by bis(5'-adenosyl)-triphosphatase: fhit (101074368); ectonucleotide pyrophosphatase/phosphodiesterase family member 4: enpp4 (101080124).
ITP => IDP. ITP + H2O <=> IDP + Orthophosphate (R00719, EC 3.6.1.5). Catalysed by apyrase: entpd3.
IDP <=> ITP. ATP + IDP <=> ADP + ITP (R00722, EC 2.7.4.6). Catalysed by nucleoside-diphosphate kinase: nme7, 101061815, nme3, nme6, 101067543, nme4, 101077527, 115249957; adenylate/nucleoside-diphosphate kinase: ak9, 115252941.
ITP => IMP. ITP + H2O <=> IMP + Diphosphate (R00720, EC 3.6.1.66). Catalysed by XTP/dITP diphosphohydrolase: itpa.
IDP => IMP. IDP + H2O <=> IMP + Orthophosphate (R00961, EC 3.6.1.5, 3.6.1.6, 3.6.1.64). Catalysed by apyrase: entpd3; ectonucleoside triphosphate diphosphohydrolase 5/6: entpd5b, entpd6, entpd5a; soluble calcium-activated nucleotidase 1: cant1b, cant1a; U8 snoRNA-decapping enzyme: 101075218.
ADP-ribose => D-Ribose 5-phosphate. ADP-ribose + H2O <=> AMP + D-Ribose 5-phosphate (R01054, EC 3.6.1.13). Catalysed by ADP-ribose diphosphatase / 8-oxo-dGDP phosphatase / ADP-D-ribose pyrophosphorylase: nudt5 (115246641); ADP-ribose diphosphatase: nudt9 (101066781).
alpha-D-Ribose 1-phosphate <=> D-Ribose 5-phosphate (R01057, EC 5.4.2.2, 5.4.2.7). Catalysed by phosphoglucomutase: pgm1 (101065243), 101076683; phosphoglucomutase / phosphopentomutase: pgm2 (101072662).
P1,P4-Bis(5'-xanthosyl) tetraphosphate => XTP. P1,P4-Bis(5'-xanthosyl) tetraphosphate + H2O <=> XTP + Xanthosine 5'-phosphate (R02805, EC 3.6.1.17). Catalysed by bis(5'-nucleosidyl)-tetraphosphatase: nudt2.
XTP => Xanthosine 5'-phosphate. XTP + H2O <=> Xanthosine 5'-phosphate + Diphosphate (R02720, EC 3.6.1.66). Catalysed by XTP/dITP diphosphohydrolase: itpa.
dIDP <=> dITP. ATP + dIDP <=> ADP + dITP (R03530, EC 2.7.4.6). Catalysed by nucleoside-diphosphate kinase: nme7, 101061815, nme3, nme6, 101067543, nme4, 101077527, 115249957; adenylate/nucleoside-diphosphate kinase: ak9, 115252941.
dITP => 2'-Deoxyinosine 5'-phosphate. dITP + H2O <=> 2'-Deoxyinosine 5'-phosphate + Diphosphate (R03531, EC 3.6.1.66). Catalysed by XTP/dITP diphosphohydrolase: itpa.
dIDP => 2'-Deoxyinosine 5'-phosphate. dIDP + H2O <=> 2'-Deoxyinosine 5'-phosphate + Orthophosphate (R10235, EC 3.6.1.64). Catalysed by U8 snoRNA-decapping enzyme: 101075218.
Sulfate => Adenylyl sulfate. ATP + Sulfate <=> Diphosphate + Adenylyl sulfate (R00529, EC 2.7.7.4). Catalysed by 3'-phosphoadenosine 5'-phosphosulfate synthase: papss1 (101064040), 101080038.
Adenylyl sulfate => 3'-Phosphoadenylyl sulfate. ATP + Adenylyl sulfate <=> ADP + 3'-Phosphoadenylyl sulfate (R00509, EC 2.7.1.25). Catalysed by 3'-phosphoadenosine 5'-phosphosulfate synthase: papss1, 101080038.

Modules complete in this genome:
De novo purine biosynthesis, PRPP + glutamine => IMP (M00048)
Adenine ribonucleotide biosynthesis, IMP => ADP,ATP (M00049)
Guanine ribonucleotide biosynthesis, IMP => GDP,GTP (M00050)
Deoxyribonucleotide biosynthesis, ADP/GDP/CDP/UDP => dATP/dGTP/dCTP/dUTP (M00053)
PRPP biosynthesis, ribose-5P => PRPP (M00005)
Purine degradation, xanthine => urea (M00546)
Guanine ribonucleotide degradation, GMP => Urate (M00959)
Adenine ribonucleotide degradation, AMP => Urate (M00958)
